Pathway: Streptomycin biosynthesis - Roseinatronobacter sp. S2
KEGG pathway pbae00521
Organism: Roseinatronobacter sp. S2 (Prokaryotes > Bacteria > Alphaproteobacteria > Roseinatronobacter)
Derived from the reference map by orthology, which does not show that the pathway is active here.
Class: Metabolism > Biosynthesis of other secondary metabolites

Streptomycin is an aminocyclitol-aminoglycoside antibiotic produced by Streptomyces griseus. Streptomycin consists of aminocyclitol (streptidine), 6-deoxyhexose (streptose), and N-methyl-L-glucosamine moieties, which are formed by independent biosynthetic pathways. All of the moieties are derived from D-glucose. The streptidine moiety is synthesized via myo-inositol, which is then oxidized at C-1 and transaminated to give scyllo-inosamine. After phosphorylation, the compound is transamidinated by arginine. The same procedure is repeated at the C-3 position. The streptose moiety is made from D-glucose via a dTDP-glucose pathway. The exact biosynthetic route for the N-methyl-L-glucosamine moiety is unknown, though the biosynthetic gene cluster have been proposed.

## dTDP-L-Rha biosynthesis, Glc-1P => dTDP-L-Rha (module M00793, complete in this genome)
Step 1: D-Glucose 1-phosphate => dTDP-glucose. dTTP + D-Glucose 1-phosphate <=> Diphosphate + dTDP-glucose (R02328, EC 2.7.7.24). Catalysed by glucose-1-phosphate thymidylyltransferase: rfbA (P8S53_01090).
Step 2: dTDP-glucose => dTDP-4-oxo-6-deoxy-D-glucose. dTDP-glucose <=> dTDP-4-oxo-6-deoxy-D-glucose + H2O (R06513, EC 4.2.1.46). Catalysed by dTDP-glucose 4,6-dehydratase: rfbB (P8S53_01080).
Step 3: dTDP-4-oxo-6-deoxy-D-glucose <=> dTDP-4-dehydro-beta-L-rhamnose (R06514, EC 5.1.3.13). Catalysed by dTDP-4-dehydrorhamnose 3,5-epimerase: rfbC (P8S53_01075).
Step 4: dTDP-4-dehydro-beta-L-rhamnose => dTDP-L-rhamnose. dTDP-L-rhamnose + NADP+ <=> dTDP-4-dehydro-beta-L-rhamnose + NADPH + H+ (R02777, EC 1.1.1.133). Catalysed by dTDP-4-dehydrorhamnose reductase: rfbD (P8S53_01085).

## Further reactions
D-Glucose 1-phosphate <=> D-Glucose 6-phosphate (R08639, EC 5.4.2.2). Catalysed by phosphoglucomutase: P8S53_13200.
1D-myo-Inositol 3-phosphate => myo-Inositol. 1D-myo-Inositol 3-phosphate + H2O <=> myo-Inositol + Orthophosphate (R01187, EC 3.1.3.25). Catalysed by myo-inositol-1(or 4)-monophosphatase: P8S53_04655, P8S53_12090, P8S53_15695.
myo-Inositol => 2,4,6/3,5-Pentahydroxycyclohexanone. myo-Inositol + NAD+ <=> 2,4,6/3,5-Pentahydroxycyclohexanone + NADH + H+ (R01183, EC 1.1.1.18). Catalysed by myo-inositol 2-dehydrogenase / D-chiro-inositol 1-dehydrogenase: P8S53_19540.
D-Glucose => D-Glucose 6-phosphate. ATP + D-Glucose <=> ADP + D-Glucose 6-phosphate (R00299, EC 2.7.1.2). Catalysed by glucokinase: P8S53_07595.

## Modules complete in this genome
dTDP-L-Rha biosynthesis, Glc-1P => dTDP-L-Rha (M00793)
